MapMan bin: Coenzyme metabolism > chlorophyll metabolism > chlorophyll biosynthesis > de novo phytyl-diphosphate biosynthesis > geranylgeranyl reductase (CHLP)
Species: Elaeis guineensis
Database: MapMan bin assignment (PLAZA 5.0)
Identifier: 7.13.1.8.1
Parent bin: Coenzyme metabolism > chlorophyll metabolism > chlorophyll biosynthesis > de novo phytyl-diphosphate biosynthesis

Genes assigned to this bin (2):
- p5.00_sc00036_p0004
- p5.00_sc00216_p0006
